Nitrate reduction (assimilation) in Hebeloma cylindrosporum

Class: Nitrogen metabolism. Proteins placed by automatic annotation (unreviewed entries).

Member: nitrite reductase [NAD(P)H] (EC 1.7.1.4); nitrite reductase (NADH) (EC 1.7.1.15). Genes: nir1 (Q9UVH8), M413DRAFT_448859 (A0A0C2XGC2)
  NH4(+) + 3 NAD(+) + 2 H2O = nitrite + 3 NADH + 5 H(+) [RHEA:24628]
  NH4(+) + 3 NADP(+) + 2 H2O = nitrite + 3 NADPH + 5 H(+) [RHEA:24632]
